16bestgem Heterosigma akashiwo: trans-lycopene biosynthesis II (oxygenic phototrophs and green sulfur bacteria)
Organism: Heterosigma akashiwo
3 reactions and 9 genes.

1. Geranylgeranyl-diphosphate:geranylgeranyl-diphosphate
   2 geranylgeranyl diphosphate => prephytoene diphosphate + diphosphate  (cytosol)
   Genes: (H_akashiwo_Contig26_66_1) or (H_akashiwo_Contig728_8_1)

2. 15-cis-zeta-carotene isomerase
   9,15,9'-tri-cis-ζ-carotene <=> 9,9'-di-cis-ζ-carotene  (cytosol)
   Genes: (H_akashiwo_Contig43_44_1) or (H_akashiwo_Contig87_3_1)

3. rxn07343
   prolycopene => all-trans-lycopene  (cytosol)
   Genes: (H_akashiwo_Contig485_4_1) or (H_akashiwo_Contig20_30_1 and H_akashiwo_Contig2078_4_1) or (H_akashiwo_Contig1498_4_1 and H_akashiwo_Contig1469_2_1)

Genes: H_akashiwo_Contig26_66_1, H_akashiwo_Contig728_8_1, H_akashiwo_Contig43_44_1, H_akashiwo_Contig87_3_1, H_akashiwo_Contig485_4_1, H_akashiwo_Contig20_30_1, H_akashiwo_Contig2078_4_1, H_akashiwo_Contig1498_4_1, H_akashiwo_Contig1469_2_1